One subsystem of EMBL GEMs Melissococcus plutonius S1, a genome-scale metabolic model of Melissococcus plutonius S1: 7 reactions and 4 genes.
The model file names no subsystems; reactions are grouped by the subsystem or pathway that their identifiers have in BiGG, VMH, KEGG or MetaCyc, so a group may be only a fragment of its pathway.

- GTP + NAD+ → GDP + H+ + NADP+ in the cytosol. NAD kinase  GTP (EC 2.7.1.23), encoded by WP_013773645.1.
- DATP + NAD+ → DADP + H+ + NADP+ in the cytosol. NAD kinase  dATP (EC 2.7.1.23), encoded by WP_013773645.1.
- DGTP + NAD+ → DGDP + H+ + NADP+ in the cytosol. NAD kinase  dGTP (EC 2.7.1.23), encoded by WP_013773645.1.
- DCTP + NAD+ → DCDP + H+ + NADP+ in the cytosol. NAD kinase  dCTP (EC 2.7.1.23), encoded by WP_013773645.1.
- DTTP + NAD+ → DTDP + H+ + NADP+ in the cytosol. NAD kinase  dTTP (EC 2.7.1.23), encoded by WP_013773645.1.
- ATP + N2-Formyl-N1-(5-phospho-D-ribosyl)glycinamide + L-Glutamine + H2O → ADP + 2-(Formamido)-N1-(5-phospho-D-ribosyl)acetamidine + L-Glutamate + 2 H+ + Phosphate in the cytosol. Phosphoribosylformylglycinamidine synthase (EC 6.3.5.3), encoded by WP_013774221.1 and purS and WP_048589959.1.
- ATP + 2-(Formamido)-N1-(5-phospho-D-ribosyl)acetamidine → ADP + 5-amino-1-(5-phospho-D-ribosyl)imidazole + H+ + Phosphate in the cytosol. Phosphoribosylaminoimidazole synthetase (EC 6.3.3.1), no gene assigned.

Subsystem: Nucleotides and nucleic acids